Organism: Palleronia abyssalis. Proteins placed by automatic annotation (unreviewed entries).

Member: N-acetylmuramic acid 6-phosphate etherase (EC 4.2.1.126). Genes: murQ (PAA8504_02352, A0A2R8BWH5)
  N-acetyl-D-muramate 6-phosphate + H2O = N-acetyl-D-glucosamine 6-phosphate + (R)-lactate [RHEA:26410]

Pathway: N-acetylmuramate degradation (amino-sugar metabolism) in Palleronia abyssalis.
